Carbohydrate-active enzymes of one genome, by CAZy family (locus or protein name [GenBank protein]).
Glycoside Hydrolases (GH) in 40 proteins; GlycosylTransferases (GT) in 73 proteins; Carbohydrate Esterases (CE) in 7 proteins; Carbohydrate-Binding Modules (CBM) in 4 proteins

GH1 (2): EJ068_05340 (fragment) [AZO02565.1]; EJ068_05345 (fragment) [AZO02566.1]
GH3 (1): EJ068_02125 [AZO01996.1]
GH4 (3): EJ068_10340 [AZO03444.1]; EJ068_24815 [AZO05929.1]; EJ068_24790 [AZO05924.1]
GH5 (2): EJ068_11325 [AZO03630.1]; EJ068_28580 [AZO06580.1]
GH13 (2): EJ068_17775 [AZO04708.1]; EJ068_25430 [AZO06038.1]
GH15 (1): EJ068_13970 [AZO04038.1]
GH16 (3): EJ068_18550 [AZO04852.1]; EJ068_27935 [AZO06474.1]; EJ068_20570 [AZO05194.1]
GH23 (7): EJ068_10935 [AZO03554.1]; EJ068_04165 [AZO02354.1]; EJ068_11965 [AZO03732.1]; EJ068_26005 [AZO06140.1]; EJ068_20050 [AZO07501.1]; EJ068_17095 [AZO04587.1]; EJ068_05655 [AZO02623.1]
GH25 (4): EJ068_24825 [AZO05931.1]; EJ068_26020 [AZO06143.1]; EJ068_00645 [AZO01734.1]; EJ068_04205 [AZO02362.1]
GH26 (1): EJ068_26615 [AZO06249.1]
GH102 (1): EJ068_15040 [AZO04231.1]
GH103 (4): EJ068_20905 [AZO05249.1]; EJ068_14575 [AZO04145.1]; EJ068_04210 [AZO02363.1]; EJ068_07310 [AZO02917.1]
GH127 (1): EJ068_29600 [AZO06749.1]
GH144 (1): EJ068_13460 [AZO03944.1]
GHnc (3): EJ068_04450 [AZO02405.1]; EJ068_07005 [AZO07332.1]; EJ068_17135 (fragment) [AZO04594.1]
GT1 (3): EJ068_27175 [AZO06342.1]; EJ068_08075 [AZO03055.1]; EJ068_08085 [AZO03057.1]
GT2 (24): EJ068_18595 [AZO04861.1]; EJ068_29485 [AZO06730.1]; EJ068_11350 [AZO03635.1]; EJ068_26635 [AZO06253.1]; EJ068_15650 [AZO04342.1]; EJ068_27390 [AZO06380.1]; EJ068_20610 [AZO05201.1]; EJ068_19975 [AZO07497.1]; EJ068_26620 [AZO06250.1]; EJ068_23190 [AZO05641.1]; EJ068_06780 [AZO02821.1]; EJ068_27395 [AZO06381.1]; EJ068_25330 [AZO06021.1]; EJ068_20625 [AZO05203.1]; EJ068_18585 [AZO04859.1]; EJ068_02015 (fragment) [AZO01976.1]; EJ068_18540 [AZO04850.1]; EJ068_07540 [AZO02960.1]; EJ068_30450 [AZO06894.1]; EJ068_13205 (NodC) [AZO03911.1]; EJ068_02010 (fragment) [AZO01975.1]; EJ068_10130 [AZO03407.1]; EJ068_18590 [AZO04860.1]; EJ068_17125 [AZO04592.1]
GT2+CEnc (1): EJ068_07970 [AZO07344.1]
GT4 (18): EJ068_18565 [AZO04855.1]; EJ068_30615 [AZO06924.1]; EJ068_06025 [AZO02693.1]; EJ068_08080 [AZO03056.1]; EJ068_28590 [AZO06582.1]; EJ068_29480 [AZO06729.1]; EJ068_08045 [AZO03050.1]; EJ068_20645 [AZO05207.1]; EJ068_28585 [AZO06581.1]; EJ068_22390 [AZO05510.1]; EJ068_05355 [AZO02568.1]; EJ068_29495 [AZO06732.1]; EJ068_04915 [AZO02488.1]; EJ068_25305 [AZO06016.1]; EJ068_18560 [AZO04854.1]; EJ068_31410 [AZO07064.1]; EJ068_20630 [AZO05204.1]; EJ068_22455 [AZO05522.1]
GT5 (1): EJ068_25415 (GlgA) [AZO06035.1]
GT8 (2): EJ068_15635 (fragment) [AZO04339.1]; EJ068_27095 [AZO06328.1]
GT9 (4): EJ068_25235 [AZO06004.1]; EJ068_05770 (WaaC) [AZO02644.1]; EJ068_25230 [AZO06003.1]; EJ068_05765 (WaaF) [AZO02643.1]
GT19 (1): EJ068_32245 [AZO07217.1]
GT20 (1): EJ068_04905 [AZO02487.1]
GT21 (1): EJ068_21510 [AZO05355.1]
GT25 (1): EJ068_27085 [AZO06326.1]
GT26 (1): EJ068_23200 [AZO05643.1]
GT28 (1): EJ068_04095 (MurG) [AZO02341.1]
GT30 (1): EJ068_29720 [AZO06768.1]
GT35 (1): EJ068_25400 [AZO06033.1]
GT51 (5): EJ068_25715 [AZO06090.1]; EJ068_09125 [AZO03239.1]; EJ068_04490 (PbpC) [AZO02412.1]; EJ068_30895 [AZO06975.1]; EJ068_11030 [AZO03571.1]
GT84+GH189+GH94 (1): EJ068_29995 [AZO06818.1]
GT119 (1): EJ068_04100 (FtsW) [AZO02342.1]
GT121 (1): EJ068_25345 [AZO06023.1]
GTnc (2): EJ068_29735 [AZO06770.1]; EJ068_24645 [AZO05898.1]
GTnc+GT25 (1): EJ068_02320 (fragment) [AZO02026.1]
CE4 (4): EJ068_17895 (PuuE) [AZO04730.1]; EJ068_02495 [AZO02055.1]; EJ068_02380 [AZO07280.1]; EJ068_13210 (NodB) [AZO03912.1]
CE9 (1): EJ068_17615 (NagA) [AZO04677.1]
CE11 (1): EJ068_04060 [AZO02334.1]
CBM48+GH13 (2): EJ068_25425 (GlgX) [AZO06037.1]; EJ068_25405 (GlgB) [AZO07586.1]
CBM50 (1): EJ068_26335 [AZO06199.1]
CBM50+CBM50 (1): EJ068_02080 [AZO01988.1]

The entry described above is Mesorhizobium sp. M2A.F.Ca.ET.043.02.1.1.